Pathway: Pinene, camphor and geraniol degradation - Rhodoferax sediminis CHu59-6-5
KEGG pathway rhf00907
Organism: Rhodoferax sediminis CHu59-6-5 (Prokaryotes > Bacteria > Betaproteobacteria > Rhodoferax)
Derived from the reference map by orthology, which does not show that the pathway is active here.
Class: Metabolism > Metabolism of terpenoids and polyketides

Reactions:
* Geranoyl-CoA => 3-(4-Methylpent-3-en-1-yl)pent-2-enedioyl-CoA. ATP + Geranoyl-CoA + HCO3- <=> ADP + Orthophosphate + 3-(4-Methylpent-3-en-1-yl)pent-2-enedioyl-CoA (R03494, EC 6.4.1.5). Catalysed by geranyl-CoA carboxylase alpha subunit: EUB48_14385; geranyl-CoA carboxylase beta subunit: EUB48_14395.
* 3-Hydroxy-3-(4-methylpent-3-en-1-yl)glutaryl-CoA => 7-Methyl-3-oxo-6-octenoyl-CoA. 3-Hydroxy-3-(4-methylpent-3-en-1-yl)glutaryl-CoA <=> 7-Methyl-3-oxo-6-octenoyl-CoA + Acetate (R08090, EC 4.1.3.4). Catalysed by hydroxymethylglutaryl-CoA lyase: EUB48_02190, EUB48_12855.
* 7-Methyl-3-oxo-6-octenoyl-CoA => 5-Methylhex-4-enoyl-CoA. 7-Methyl-3-oxo-6-octenoyl-CoA + CoA <=> 5-Methylhex-4-enoyl-CoA + Acetyl-CoA (R08091, EC 2.3.1.16). Catalysed by acetyl-CoA acyltransferase: EUB48_10475, EUB48_18740.
* (2E)-5-Methylhexa-2,4-dienoyl-CoA => 3-Hydroxy-5-methylhex-4-enoyl-CoA. (2E)-5-Methylhexa-2,4-dienoyl-CoA + H2O <=> 3-Hydroxy-5-methylhex-4-enoyl-CoA (R08093, EC 4.2.1.17). Catalysed by enoyl-CoA hydratase: EUB48_18165; 3-hydroxyacyl-CoA dehydrogenase / enoyl-CoA hydratase / 3-hydroxybutyryl-CoA epimerase: EUB48_11275.
* 3-Hydroxy-5-methylhex-4-enoyl-CoA => 5-Methyl-3-oxo-4-hexenoyl-CoA. 3-Hydroxy-5-methylhex-4-enoyl-CoA + NAD+ <=> 5-Methyl-3-oxo-4-hexenoyl-CoA + NADH + H+ (R08094, EC 1.1.1.35). Catalysed by 3-hydroxyacyl-CoA dehydrogenase / enoyl-CoA hydratase / 3-hydroxybutyryl-CoA epimerase: EUB48_11275.
* 5-Methyl-3-oxo-4-hexenoyl-CoA => 3-Methylcrotonyl-CoA. 5-Methyl-3-oxo-4-hexenoyl-CoA + CoA <=> 3-Methylcrotonyl-CoA + Acetyl-CoA (R08095, EC 2.3.1.16). Catalysed by acetyl-CoA acyltransferase: EUB48_10475, EUB48_18740.
* cis-2-Methyl-5-isopropylhexa-2,5-dienoyl-CoA => 3-Hydroxy-2,6-dimethyl-5-methylene-heptanoyl-CoA. cis-2-Methyl-5-isopropylhexa-2,5-dienoyl-CoA + H2O <=> 3-Hydroxy-2,6-dimethyl-5-methylene-heptanoyl-CoA (R06411, EC 4.2.1.17). Catalysed by enoyl-CoA hydratase: EUB48_18165; 3-hydroxyacyl-CoA dehydrogenase / enoyl-CoA hydratase / 3-hydroxybutyryl-CoA epimerase: EUB48_11275.
* trans-2-Methyl-5-isopropylhexa-2,5-dienoyl-CoA => 3-Hydroxy-2,6-dimethyl-5-methylene-heptanoyl-CoA. trans-2-Methyl-5-isopropylhexa-2,5-dienoyl-CoA + H2O <=> 3-Hydroxy-2,6-dimethyl-5-methylene-heptanoyl-CoA (R06412, EC 4.2.1.17). Catalysed by enoyl-CoA hydratase: EUB48_18165; 3-hydroxyacyl-CoA dehydrogenase / enoyl-CoA hydratase / 3-hydroxybutyryl-CoA epimerase: EUB48_11275.
* Links (R)-(+)-Citronellal and Citronellate. (R)-(+)-Citronellal + NAD+ + H2O <=> Citronellate + NADH + H+ (R08087, EC 1.2.1.-). Catalysed by citronellol/citronellal dehydrogenase: EUB48_14400; citronellol/citronellal dehydrogenase: EUB48_18715.
* Citronellyl-CoA => Geranoyl-CoA. Citronellyl-CoA + Acceptor <=> Geranoyl-CoA + Reduced acceptor (R08089, EC 1.3.99.-). Catalysed by citronellyl-CoA dehydrogenase: EUB48_14390.
* Links (S)-(-)-Citronellal and Citronellate. (S)-(-)-Citronellal + NAD+ + H2O <=> Citronellate + NADH + H+ (R08096, EC 1.2.1.-). Catalysed by citronellol/citronellal dehydrogenase: EUB48_14400; citronellol/citronellal dehydrogenase: EUB48_18715.
* Links beta-Citronellol and (R)-(+)-Citronellal. beta-Citronellol + NAD+ <=> (R)-(+)-Citronellal + NADH + H+ (R10125, EC 1.1.1.-). Catalysed by citronellol/citronellal dehydrogenase: EUB48_14400; citronellol/citronellal dehydrogenase: EUB48_18715.
* Links (-)-Citronellol and (S)-(-)-Citronellal. (-)-Citronellol + NAD+ <=> (S)-(-)-Citronellal + NADH + H+ (R10126, EC 1.1.1.-). Catalysed by citronellol/citronellal dehydrogenase: EUB48_14400; citronellol/citronellal dehydrogenase: EUB48_18715.
